Path2Models BMID000000141866: genome-scale metabolic model of Pyrobaculum sp. 1860
Generated automatically from KEGG and MetaCyc with the SuBliMinaL Toolbox for the Path2Models project (PMID 24180668). The file also holds 674 placeholder transport steps without genes, one for each metabolite, which are not listed.

The model has 587 reactions, 1290 metabolites and 396 genes. Metabolites by compartment: intracellular 629, extracellular 628, biomass 33.
The model assigns no subsystems; reactions are grouped by the KEGG pathway of their KEGG reaction, so a group may be only a fragment of its pathway. Arrows are two-way because the pipeline did not curate directions.

Subsystems (reactions, genes):
- Purine metabolism: 56, 57
- Pyrimidine metabolism: 44, 41
- Glycolysis / Gluconeogenesis: 33, 40
- Phenylalanine, tyrosine and tryptophan biosynthesis: 28, 21
- Arginine and proline metabolism: 27, 20
- Pyruvate metabolism: 26, 51
- Carbon fixation pathways in prokaryotes: 26, 58
- Citrate cycle (TCA cycle): 25, 36
- Valine, leucine and isoleucine biosynthesis: 24, 13
- Alanine, aspartate and glutamate metabolism: 22, 19
- Nitrogen metabolism: 22, 15
- Aminoacyl-tRNA biosynthesis: 22, 26
- Methane metabolism: 21, 36
- Pentose phosphate pathway: 21, 16
- Cysteine and methionine metabolism: 21, 16
- Carbon fixation in photosynthetic organisms: 18, 13
- Glycine, serine and threonine metabolism: 17, 15
- Amino sugar and nucleotide sugar metabolism: 16, 13
- Glyoxylate and dicarboxylate metabolism: 16, 22
- Starch and sucrose metabolism: 15, 10
- Reactions with no subsystem: 14, 39
- Propanoate metabolism: 14, 24
- One carbon pool by folate: 14, 9
- Pantothenate and CoA biosynthesis: 14, 13
- Valine, leucine and isoleucine degradation: 13, 26
- Butanoate metabolism: 13, 31
- Lysine biosynthesis: 13, 12
- Nicotinate and nicotinamide metabolism: 12, 7
- Fructose and mannose metabolism: 11, 6
- Cyanoamino acid metabolism: 11, 5
- Histidine metabolism: 11, 12
- Porphyrin and chlorophyll metabolism: 11, 14
- Fatty acid biosynthesis: 9, 6
- Terpenoid backbone biosynthesis: 9, 11
- Ubiquinone and other terpenoid-quinone biosynthesis: 9, 8
- Glutathione metabolism: 9, 4
- Riboflavin metabolism: 9, 7
- Folate biosynthesis: 9, 8
- Sulfur metabolism: 8, 6
- Aminobenzoate degradation: 8, 5
- Inositol phosphate metabolism: 7, 5
- Galactose metabolism: 7, 7
- beta-Alanine metabolism: 6, 4
- Phenylalanine metabolism: 6, 6
- Streptomycin biosynthesis: 6, 8
- Thiamine metabolism: 6, 5
- Fatty acid degradation: 5, 10
- Benzoate degradation: 5, 10
- C5-Branched dibasic acid metabolism: 5, 8
- Selenocompound metabolism: 5, 4
- Lysine degradation: 4, 8
- Dioxin degradation: 4, 2
- Lipoic acid metabolism: 4, 2
- Biosynthesis of unsaturated fatty acids: 3, 6
- Tryptophan metabolism: 3, 7
- Glucosinolate biosynthesis: 3, 1
- Tyrosine metabolism: 3, 4
- Chloroalkane and chloroalkene degradation: 3, 3
- Polyketide sugar unit biosynthesis: 3, 4
- Glycerophospholipid metabolism: 3, 2
- D-Glutamine and D-glutamate metabolism: 3, 4
- N-Glycan biosynthesis: 3, 4
- Fatty acid elongation: 2, 9
- Synthesis and degradation of ketone bodies: 2, 7
- Novobiocin biosynthesis: 2, 5
- Isoquinoline alkaloid biosynthesis: 2, 4
- Tropane, piperidine and pyridine alkaloid biosynthesis: 2, 4
- Chlorocyclohexane and chlorobenzene degradation: 2, 3
- Nitrotoluene degradation: 2, 15
- Vitamin B6 metabolism: 2, 3
- Biotin metabolism: 2, 3
- Polycyclic aromatic hydrocarbon degradation: 1, 1
- Benzoxazinoid biosynthesis: 1, 1
- Butirosin and neomycin biosynthesis: 1, 1
- Toluene degradation: 1, 2
- Arachidonic acid metabolism: 1, 1
- Various types of N-glycan biosynthesis: 1, 1
- Ethylbenzene degradation: 1, 2
- Taurine and hypotaurine metabolism: 1, 3
- Phenylpropanoid biosynthesis: 1, 1
- Penicillin and cephalosporin biosynthesis: 1, 1
- Biosynthesis of ansamycins: 1, 2
- Xylene degradation: 1, 2

Biomass reaction BIOMASS_REACTION: glycine + L-tyrosine zwitterion + L-aspartate(1-) + L-lysinium(1+) + L-threonine zwitterion + L-isoleucine zwitterion + L-leucine zwitterion + L-valine zwitterion + L-argininium(1+) + L-asparagine zwitterion + glutamate(1-) + L-glutamine zwitterion + L-proline + L-histidine zwitterion + L-alanine zwitterion + L-serine + L-cysteine zwitterion + L-methionine zwitterion + L-phenylalanine + L-tryptophan zwitterion + AMP + GMP(3-) + CMP + UMP(2-) + dAMP + dGMP(2-) + dCMP(2-) + dTMP + glycogen + ATP => ADP + phosphate + biomass